Pathway: C5-Branched dibasic acid metabolism - Bacteroides zoogleoformans
KEGG pathway bzg00660
Organism: Bacteroides zoogleoformans (Prokaryotes > Bacteria > Bacteroidota > Bacteroides)
The steps and any description are KEGG's general ones. This genome's genes are matched to them by orthology.
Class: Metabolism > Carbohydrate metabolism

Isoleucine biosynthesis, pyruvate => 2-oxobutanoate (module M00535, complete in this genome):
(1) Pyruvate => (R)-2-Methylmalate. Acetyl-CoA + Pyruvate + H2O <=> (R)-2-Methylmalate + CoA (R07399, EC 2.3.3.21). Catalysed by (R)-citramalate synthase: C4H11_13820.
(2) (R)-2-Methylmalate <=> 2-Methylmaleate. (R)-2-Methylmalate <=> 2-Methylmaleate + H2O (R03896, EC 4.2.1.35). Catalysed by 3-isopropylmalate/(R)-2-methylmalate dehydratase large subunit: leuC (C4H11_13810); 3-isopropylmalate/(R)-2-methylmalate dehydratase small subunit: leuD (C4H11_13815).
(3) 2-Methylmaleate <=> D-erythro-3-Methylmalate. 2-Methylmaleate + H2O <=> D-erythro-3-Methylmalate (R03898, EC 4.2.1.35). Catalysed by 3-isopropylmalate/(R)-2-methylmalate dehydratase large subunit: leuC; 3-isopropylmalate/(R)-2-methylmalate dehydratase small subunit: leuD.
(4) D-erythro-3-Methylmalate <=> 2-Oxobutanoate. 2-Oxobutanoate + CO2 + NADH + H+ <=> D-erythro-3-Methylmalate + NAD+ (R00994, EC 1.1.1.85). Catalysed by 3-isopropylmalate dehydrogenase: leuB (C4H11_13825).

Further reactions:
* Pyruvate => (S)-2-Acetolactate. (S)-2-Acetolactate + CO2 <=> 2 Pyruvate (R00226, EC 2.2.1.6). Catalysed by acetolactate synthase I/II/III large subunit: ilvB (C4H11_04210); acetolactate synthase I/III small subunit: ilvN (C4H11_04205).

Modules complete in this genome:
* Isoleucine biosynthesis, pyruvate => 2-oxobutanoate (M00535)
